Citrulline-nitric oxide cycle

Organism: Nymphaea colorata
Source: Plant Reactome R-NCO-5633340; GO: nitric oxide biosynthetic process (GO:0006809)

Inferred computationally, by protein orthology, from the curated rice pathway; names of forms and residue numbers follow that pathway's proteins.

Part of: Amino acid metabolism

Steps (the source gives no order; links and order are inferred where one step's product is used by another):

(1) L-arginine+NADPH+H++oxygen->L-citrulline+nitric oxide+NADP++H2O
Reaction: L-Arg + NADPH + H+ + O2 => L-Cit + NO + NADP+ + H2O
Location: plastid stroma
Enzyme or catalyst: NC4G0023430, nitric-oxide synthase activity (EC 1.14.13.39)
Where:
  L-Arg = L-argininium(1+)
  L-Cit = L-citrulline zwitterion
  NO = nitric oxide
Leads to: step 2

(2) Conversion of L-citrulline to L-argininosuccinate
Reaction: L-Asp + L-Cit + ATP => N-(L-Arginino)succinate + PPi + adenosine 5'-monophosphate
Location: plastid stroma
Enzyme or catalyst: NC3G0205770, argininosuccinate synthase activity (EC 6.3.4.5)
Where:
  L-Asp = L-aspartate(1-)
  N-(L-Arginino)succinate = (N(omega)-L-arginino)succinate(1-)

Genes (2): NC3G0205770, NC4G0023430